CDP-diacylglycerol biosynthesis in Sinorhizobium sojae CCBAU 05684

Class: Phospholipid metabolism. Proteins placed by automatic annotation (unreviewed entries).

Sub-pathway: CDP-diacylglycerol from sn-glycerol 3-phosphate
Step 3 of 3: phosphatidate cytidylyltransferase (EC 2.7.7.41). Genes: SJ05684_c01090 (A0A249P6M2), SJ05684_c13440 (A0A249PC01)
  a 1,2-diacyl-sn-glycero-3-phosphate + CTP + H(+) = a CDP-1,2-diacyl-sn-glycerol + diphosphate [RHEA:16229]
